Organism: Pseudocercospora eumusae. Proteins placed by automatic annotation (unreviewed entries).

Member: tRNA 4-demethylwyosine synthase (AdoMet-dependent) (EC 4.1.3.44). Genes: AC578_3963 (A0A139HLP7)
  N(1)-methylguanosine(37) in tRNA(Phe) + pyruvate + S-adenosyl-L-methionine = 4-demethylwyosine(37) in tRNA(Phe) + 5'-deoxyadenosine + L-methionine + CO2 + H2O [RHEA:36347]
Member: tRNA(Phe) (4-demethylwyosine(37)-C(7)) aminocarboxypropyltransferase (EC 2.5.1.114). Genes: AC578_8818 (A0A139H4M6)
  4-demethylwyosine(37) in tRNA(Phe) + S-adenosyl-L-methionine = 4-demethyl-7-[(3S)-3-amino-3-carboxypropyl]wyosine(37) in tRNA(Phe) + S-methyl-5'-thioadenosine + H(+) [RHEA:36355]
Member: tRNA(Phe) [7-(3-amino-3-carboxypropyl)wyosine(37)-O]-methyltransferase (EC 2.1.1.290); tRNA(Phe) {7-[3-amino-3-(methoxycarbonyl)propyl]wyosine(37)-N}-methoxycarbonyltransferase (EC 2.3.1.231). Genes: AC578_4069 (A0A139HDF0)
  7-[(3S)-3-amino-3-carboxypropyl]wyosine(37) in tRNA(Phe) + S-adenosyl-L-methionine = 7-[(3S)-(3-amino-3-methoxycarbonyl)propyl]wyosine(37) in tRNA(Phe) + S-adenosyl-L-homocysteine [RHEA:36903]
  7-[(3S)-(3-amino-3-methoxycarbonyl)propyl]wyosine(37) in tRNA(Phe) + S-adenosyl-L-methionine + CO2 = wybutosine(37) in tRNA(Phe) + S-adenosyl-L-homocysteine + 2 H(+) [RHEA:37119]

Pathway: wybutosine-tRNA(Phe) biosynthesis (trna modification) in Pseudocercospora eumusae.
